Path2Models BMID000000141553: Fatty acid degradation
Organism: Thioalkalivibrio sp. (strain K90mix)
3 reactions and 3 genes.
The model assigns no subsystems; reactions are grouped by the KEGG pathway of their KEGG reaction, so a group may be only a fragment of its pathway. Arrows are two-way because the pipeline did not curate directions.

1. rubredoxin:NAD+ oxidoreductase, EC 1.18.1.1, 1.18.1.3, 1.18.1.4
   H(+) + 2 a reduced rubredoxin + NAD(+) ⇌ NADH(2-) + 2 an oxidized rubredoxin  (intracellular)
   Genes: TK90_0972

2. Aldehyde:NAD+ oxidoreductase, EC 1.2.1.3, 1.2.1.5
   H2O + aldehyde + NAD(+) ⇌ 2 H(+) + NADH(2-) + fatty acid anion  (intracellular)
   Genes: MetaCyc_GH8D_2506_MONOMER

3. Palmitate:CoA ligase (AMP-forming), EC 6.2.1.12, 6.2.1.3
   diphosphate(3-) + AMP + palmitoyl-CoA ⇌ palmitate + CoA + ATP  (intracellular)
   Genes: TK90_0673